Pathway: Fatty acid degradation - Celeribacter ethanolicus
KEGG pathway ceh00071
Organism: Celeribacter ethanolicus (Prokaryotes > Bacteria > Alphaproteobacteria > Celeribacter)
Derived from the reference map by orthology, which does not show that the pathway is active here.
Class: Metabolism > Lipid metabolism

Reactions
* trans-Hexadec-2-enoyl-CoA <=> (S)-3-Hydroxyhexadecanoyl-CoA. (S)-3-Hydroxyhexadecanoyl-CoA <=> trans-Hexadec-2-enoyl-CoA + H2O (R04738, EC 4.2.1.17). Catalysed by 3-hydroxyacyl-CoA dehydrogenase / enoyl-CoA hydratase / 3-hydroxybutyryl-CoA epimerase: CEW89_18490.
* (S)-3-Hydroxyhexadecanoyl-CoA <=> 3-Oxopalmitoyl-CoA. (S)-3-Hydroxyhexadecanoyl-CoA + NAD+ <=> 3-Oxopalmitoyl-CoA + NADH + H+ (R04737, EC 1.1.1.35). Catalysed by 3-hydroxyacyl-CoA dehydrogenase / enoyl-CoA hydratase / 3-hydroxybutyryl-CoA epimerase: CEW89_18490; 3-hydroxyacyl-CoA dehydrogenase: CEW89_01135, CEW89_05640.
* trans-Tetradec-2-enoyl-CoA <=> (S)-3-Hydroxytetradecanoyl-CoA. (S)-3-Hydroxytetradecanoyl-CoA <=> trans-Tetradec-2-enoyl-CoA + H2O (R04740, EC 4.2.1.17). Catalysed by 3-hydroxyacyl-CoA dehydrogenase / enoyl-CoA hydratase / 3-hydroxybutyryl-CoA epimerase: CEW89_18490.
* (S)-3-Hydroxytetradecanoyl-CoA <=> 3-Oxotetradecanoyl-CoA. (S)-3-Hydroxytetradecanoyl-CoA + NAD+ <=> 3-Oxotetradecanoyl-CoA + NADH (R04739, EC 1.1.1.35). Catalysed by 3-hydroxyacyl-CoA dehydrogenase / enoyl-CoA hydratase / 3-hydroxybutyryl-CoA epimerase: CEW89_18490; 3-hydroxyacyl-CoA dehydrogenase: CEW89_01135, CEW89_05640.
* 2-trans-Dodecenoyl-CoA <=> (S)-3-Hydroxydodecanoyl-CoA. (S)-3-Hydroxydodecanoyl-CoA <=> 2-trans-Dodecenoyl-CoA + H2O (R04170, EC 4.2.1.17). Catalysed by 3-hydroxyacyl-CoA dehydrogenase / enoyl-CoA hydratase / 3-hydroxybutyryl-CoA epimerase: CEW89_18490.
* (S)-3-Hydroxydodecanoyl-CoA <=> 3-Oxododecanoyl-CoA. (S)-3-Hydroxydodecanoyl-CoA + NAD+ <=> 3-Oxododecanoyl-CoA + NADH + H+ (R04741, EC 1.1.1.35). Catalysed by 3-hydroxyacyl-CoA dehydrogenase / enoyl-CoA hydratase / 3-hydroxybutyryl-CoA epimerase: CEW89_18490; 3-hydroxyacyl-CoA dehydrogenase: CEW89_01135, CEW89_05640.
* trans-Dec-2-enoyl-CoA <=> (S)-Hydroxydecanoyl-CoA. (S)-Hydroxydecanoyl-CoA <=> trans-Dec-2-enoyl-CoA + H2O (R04744, EC 4.2.1.17). Catalysed by 3-hydroxyacyl-CoA dehydrogenase / enoyl-CoA hydratase / 3-hydroxybutyryl-CoA epimerase: CEW89_18490.
* (S)-Hydroxydecanoyl-CoA <=> 3-Oxodecanoyl-CoA. (S)-Hydroxydecanoyl-CoA + NAD+ <=> 3-Oxodecanoyl-CoA + NADH + H+ (R04743, EC 1.1.1.35). Catalysed by 3-hydroxyacyl-CoA dehydrogenase: CEW89_01135, CEW89_05640.
* trans-Oct-2-enoyl-CoA <=> (S)-3-Hydroxyoctanoyl-CoA. (S)-3-Hydroxyoctanoyl-CoA <=> trans-Oct-2-enoyl-CoA + H2O (R04746, EC 4.2.1.17). Catalysed by 3-hydroxyacyl-CoA dehydrogenase / enoyl-CoA hydratase / 3-hydroxybutyryl-CoA epimerase: CEW89_18490.
* (S)-3-Hydroxyoctanoyl-CoA <=> 3-Oxooctanoyl-CoA. (S)-3-Hydroxyoctanoyl-CoA + NAD+ <=> 3-Oxooctanoyl-CoA + NADH + H+ (R04745, EC 1.1.1.35). Catalysed by 3-hydroxyacyl-CoA dehydrogenase / enoyl-CoA hydratase / 3-hydroxybutyryl-CoA epimerase: CEW89_18490; 3-hydroxyacyl-CoA dehydrogenase: CEW89_01135, CEW89_05640.
* trans-Hex-2-enoyl-CoA <=> (S)-Hydroxyhexanoyl-CoA. (S)-Hydroxyhexanoyl-CoA <=> trans-Hex-2-enoyl-CoA + H2O (R04749, EC 4.2.1.17). Catalysed by 3-hydroxyacyl-CoA dehydrogenase / enoyl-CoA hydratase / 3-hydroxybutyryl-CoA epimerase: CEW89_18490.
* (S)-Hydroxyhexanoyl-CoA <=> 3-Oxohexanoyl-CoA. (S)-Hydroxyhexanoyl-CoA + NAD+ <=> 3-Oxohexanoyl-CoA + NADH + H+ (R04748, EC 1.1.1.35). Catalysed by 3-hydroxyacyl-CoA dehydrogenase / enoyl-CoA hydratase / 3-hydroxybutyryl-CoA epimerase: CEW89_18490; 3-hydroxyacyl-CoA dehydrogenase: CEW89_01135, CEW89_05640.
* 3-Oxohexanoyl-CoA <=> Butanoyl-CoA + Acetyl-CoA. Acetyl-CoA + Butanoyl-CoA <=> CoA + 3-Oxohexanoyl-CoA (R01177, EC 2.3.1.9). Catalysed by acetyl-CoA C-acetyltransferase: CEW89_05630, CEW89_10990, CEW89_17085, CEW89_18495.
* Crotonoyl-CoA <=> (S)-3-Hydroxybutanoyl-CoA. (S)-3-Hydroxybutanoyl-CoA <=> Crotonoyl-CoA + H2O (R03026, EC 4.2.1.17). Catalysed by 3-hydroxyacyl-CoA dehydrogenase / enoyl-CoA hydratase / 3-hydroxybutyryl-CoA epimerase: CEW89_18490.
* (S)-3-Hydroxybutanoyl-CoA <=> Acetoacetyl-CoA. (S)-3-Hydroxybutanoyl-CoA + NAD+ <=> Acetoacetyl-CoA + NADH + H+ (R01975, EC 1.1.1.35). Catalysed by 3-hydroxyacyl-CoA dehydrogenase / enoyl-CoA hydratase / 3-hydroxybutyryl-CoA epimerase: CEW89_18490; 3-hydroxyacyl-CoA dehydrogenase: CEW89_01135, CEW89_05640.
* Acetoacetyl-CoA <=> Acetyl-CoA. 2 Acetyl-CoA <=> CoA + Acetoacetyl-CoA (R00238, EC 2.3.1.9). Catalysed by acetyl-CoA C-acetyltransferase: CEW89_05630, CEW89_10990, CEW89_17085, CEW89_18495.
* Hexadecanoic acid <=> Palmitoyl-CoA. ATP + Hexadecanoic acid + CoA <=> AMP + Palmitoyl-CoA + Diphosphate (R01280, EC 6.2.1.3). Catalysed by long-chain-fatty-acid---CoA ligase: CEW89_17145.
* (S)-3-Hydroxybutanoyl-CoA <=> (R)-3-Hydroxybutanoyl-CoA (R03276, EC 5.1.2.3). Catalysed by 3-hydroxyacyl-CoA dehydrogenase / enoyl-CoA hydratase / 3-hydroxybutyryl-CoA epimerase: CEW89_18490.
* Primary alcohol <=> Aldehyde. Primary alcohol + NAD+ <=> Aldehyde + NADH + H+ (R00623, EC 1.1.1.1). Catalysed by S-(hydroxymethyl)glutathione dehydrogenase / alcohol dehydrogenase: CEW89_13525, CEW89_15860.
* Aldehyde <=> Fatty acid. Aldehyde + NAD+ + H2O <=> Fatty acid + NADH + H+ (R00631, EC 1.2.1.3). Catalysed by aldehyde dehydrogenase (NAD+): CEW89_03575, CEW89_16305.
* Fatty acid => omega-Hydroxy fatty acid. Fatty acid + Oxygen + 2 Reduced rubredoxin + 2 H+ <=> omega-Hydroxy fatty acid + 2 Oxidized rubredoxin + H2O (R01347, EC 1.14.15.3). Catalysed by alkane 1-monooxygenase: CEW89_07850, CEW89_12015.
* Oxidized rubredoxin => Reduced rubredoxin. 2 Reduced rubredoxin + NAD+ + H+ <=> 2 Oxidized rubredoxin + NADH (R02000, EC 1.18.1.3). Catalysed by 3-phenylpropionate/trans-cinnamate dioxygenase ferredoxin reductase component: CEW89_00805, CEW89_14460.
* Reduced rubredoxin + Alkane => Primary alcohol + Oxidized rubredoxin. Alkane + 2 Reduced rubredoxin + Oxygen + 2 H+ <=> 2 Oxidized rubredoxin + Primary alcohol + H2O (R02281, EC 1.14.15.3). Catalysed by alkane 1-monooxygenase: CEW89_07850, CEW89_12015.

Modules complete in this genome
* beta-Oxidation, acyl-CoA synthesis (M00086)
